Organism: Conexibacter arvalis. Proteins placed by automatic annotation (unreviewed entries).

Member: phosphoenolpyruvate carboxykinase (GTP) (EC 4.1.1.32). Genes: pckG (BDZ31_003758, A0A840IIJ4)
  oxaloacetate + GTP = phosphoenolpyruvate + GDP + CO2 [RHEA:10388]
Member: fructose-bisphosphatase (EC 3.1.3.11). Genes: BDZ31_003955 (A0A840IJZ8)
  beta-D-fructose 1,6-bisphosphate + H2O = beta-D-fructose 6-phosphate + phosphate [RHEA:11064]
Member: glucose-6-phosphate isomerase (EC 5.3.1.9). Genes: pgi (BDZ31_003379, A0A840IIK6)
  alpha-D-glucose 6-phosphate = beta-D-fructose 6-phosphate [RHEA:11816]
Member: triose-phosphate isomerase (EC 5.3.1.1). Genes: tpiA (BDZ31_004111, A0A840IKQ2)
  D-glyceraldehyde 3-phosphate = dihydroxyacetone phosphate [RHEA:18585]
Member: pyruvate carboxylase (EC 6.4.1.1). Genes: BDZ31_000931 (A0A840IBA7)
  hydrogencarbonate + pyruvate + ATP = oxaloacetate + ADP + phosphate + H(+) [RHEA:20844]

Pathway: gluconeogenesis (carbohydrate biosynthesis) in Conexibacter arvalis.
